Organism: Ananas comosus
Source: MapMan bin assignment (PLAZA 5.0)

Flavoprotein component SDH1 (2):
LOC109715166, Aco005004

Iron-sulphur component SDH2 (2):
Aco002813, LOC109710134

Membrane-anchor component SDH3 (2):
Aco014511, Aco014506

Membrane-anchor component SDH4 (2):
- Aco002423
- Aco015995

Component SDH5 (1):
LOC109726729

Component SDH6 (1):
- LOC109709779 (succinate dehydrogenase subunit 6, mitochondrial)

Component SDH7 (2):
Aco000977, Aco025091

Component SDH8 (1):
- Aco013117

MapMan bin: Cellular respiration > tricarboxylic acid cycle > succinate dehydrogenase complex > components
Identifier: 2.3.6.1
Parent bin: Cellular respiration > tricarboxylic acid cycle > succinate dehydrogenase complex
Child terms with annotated genes: Cellular respiration > tricarboxylic acid cycle > succinate dehydrogenase complex > components > flavoprotein component SDH1 (2); Cellular respiration > tricarboxylic acid cycle > succinate dehydrogenase complex > components > iron-sulphur component SDH2 (2); Cellular respiration > tricarboxylic acid cycle > succinate dehydrogenase complex > components > membrane-anchor component SDH3 (2); Cellular respiration > tricarboxylic acid cycle > succinate dehydrogenase complex > components > membrane-anchor component SDH4 (2); Cellular respiration > tricarboxylic acid cycle > succinate dehydrogenase complex > components > component SDH5 (1); Cellular respiration > tricarboxylic acid cycle > succinate dehydrogenase complex > components > component SDH6 (1); Cellular respiration > tricarboxylic acid cycle > succinate dehydrogenase complex > components > component SDH7 (2); Cellular respiration > tricarboxylic acid cycle > succinate dehydrogenase complex > components > component SDH8 (1)
